Disease: peroxisome biogenesis disorder 9B
Species: Mus musculus
Database: Rat Genome Database disease ontology annotations
Description: A peroxisomal biogenesis disorder that is characterized by the overlapping phenotypes of neonatal adrenoleukodystrophy and infantile Refsum disease and that has material basis in homozygous or compound heterozygous mutation in the PEX7 gene on chromosome 6q23.
Identifier: DOID:0081438
Synonyms: Adult Refsum Disease, 2; PBD9B; Peroxisome biogenesis disorder, complementation group 9; Peroxisome biogenesis disorder, PEX7-related, atypical
Parent terms: is a autosomal recessive disease; is a peroxisomal biogenesis disorder; is a Refsum disease
Evidence codes: ISO sequence orthology

Genes annotated directly (1):
- Pex7 (peroxisomal biogenesis factor 7): ISO from OMIM; ISO from ClinVar PMID:10083738
